Organism: Thalassoglobus neptunius. Proteins placed by automatic annotation (unreviewed entries).

Sub-pathway: L-serine from 3-phospho-D-glycerate
Step 1 of 3: phosphoglycerate dehydrogenase (EC 1.1.1.95); 2-oxoglutarate reductase (EC 1.1.1.399). Genes: serA_1 (KOR42_00410, A0A5C5X118)
  (2R)-3-phosphoglycerate + NAD(+) = 3-phosphooxypyruvate + NADH + H(+) [RHEA:12641]
  (R)-2-hydroxyglutarate + NAD(+) = 2-oxoglutarate + NADH + H(+) [RHEA:49612]
Step 2 of 3: phosphoserine transaminase (EC 2.6.1.52). Genes: serC (KOR42_34680, A0A5C5WLN5)
  O-phospho-L-serine + 2-oxoglutarate = 3-phosphooxypyruvate + L-glutamate [RHEA:14329]
  4-(phosphooxy)-L-threonine + 2-oxoglutarate = (R)-3-hydroxy-2-oxo-4-phosphooxybutanoate + L-glutamate [RHEA:16573]

Pathway: L-serine biosynthesis (amino-acid biosynthesis) in Thalassoglobus neptunius.
